Acarbose and validamycin biosynthesis - Methanothermococcus okinawensis
KEGG pathway mok00525
Organism: Methanothermococcus okinawensis (Prokaryotes > Archaea > Methanobacteriota > Methanothermococcus)
The steps and any description are KEGG's general ones. This genome's genes are matched to them by orthology.
Class: Metabolism > Biosynthesis of other secondary metabolites

[Reactions]
- D-Glucose 1-phosphate => dTDP-glucose. dTTP + D-Glucose 1-phosphate <=> Diphosphate + dTDP-glucose (R02328, EC 2.7.7.24). Catalysed by glucose-1-phosphate thymidylyltransferase: Metok_1466; UDP-N-acetylglucosamine diphosphorylase / glucose-1-phosphate thymidylyltransferase / UDP-N-acetylgalactosamine diphosphorylase / glucosamine-1-phosphate N-acetyltransferase / galactosamine-1-phosphate N-acetyltransferase: Metok_0856.
- dTDP-glucose => dTDP-4-oxo-6-deoxy-D-glucose. dTDP-glucose <=> dTDP-4-oxo-6-deoxy-D-glucose + H2O (R06513, EC 4.2.1.46). Catalysed by dTDP-glucose 4,6-dehydratase: Metok_1465.
